Organism: Bergeyella cardium. Proteins placed by automatic annotation (unreviewed entries).

Sub-pathway: FAD from FMN
Step 1 of 1: FAD synthase (EC 2.7.7.2); riboflavin kinase (EC 2.7.1.26). Genes: DBX24_01425 (A0A6P1QVE2)
  FMN + ATP + H(+) = FAD + diphosphate [RHEA:17237]
  riboflavin + ATP = FMN + ADP + H(+) [RHEA:14357]

Pathway: FAD biosynthesis (cofactor biosynthesis) in Bergeyella cardium.
